A KEGG organism pathway
Organism: Devosia rhodophyticola (Prokaryotes > Bacteria > Alphaproteobacteria > Devosia)
Derived from the reference map by orthology, which does not show that the pathway is active here.

Reaction sequence 1 (genes listed for only part of it):
(1) Propanoyl-CoA => (S)-Methylmalonyl-CoA. ATP + Propanoyl-CoA + HCO3- <=> ADP + Orthophosphate + (S)-Methylmalonyl-CoA (R01859, EC 6.4.1.3). Catalysed by propionyl-CoA carboxylase alpha subunit: PSQ90_06220; propionyl-CoA carboxylase beta subunit: PSQ90_06230.
(2) (S)-Methylmalonyl-CoA <=> (R)-Methylmalonyl-CoA. (R)-Methylmalonyl-CoA <=> (S)-Methylmalonyl-CoA (R02765, EC 5.1.99.1). Catalysed by methylmalonyl-CoA/ethylmalonyl-CoA epimerase: mce (PSQ90_06210).
(3) (R)-Methylmalonyl-CoA <=> Succinyl-CoA. Reaction R00833. No gene is listed for this step.

Further reactions:
  L-Leucine <=> 4-Methyl-2-oxopentanoate. L-Leucine + 2-Oxoglutarate <=> 4-Methyl-2-oxopentanoate + L-Glutamate (R01090, EC 2.6.1.42). Catalysed by branched-chain amino acid aminotransferase: PSQ90_01780, PSQ90_12385.
  Enzyme N6-(dihydrolipoyl)lysine => Enzyme N6-(lipoyl)lysine. Enzyme N6-(dihydrolipoyl)lysine + NAD+ <=> Enzyme N6-(lipoyl)lysine + NADH + H+ (R07618, EC 1.8.1.4). Catalysed by dihydrolipoyl dehydrogenase: lpdA (PSQ90_08940), lpdA (PSQ90_16345).
  2-Methylbut-2-enoyl-CoA => (2S,3S)-3-Hydroxy-2-methylbutanoyl-CoA. (2S,3S)-3-Hydroxy-2-methylbutanoyl-CoA <=> 2-Methylbut-2-enoyl-CoA + H2O (R04204, EC 4.2.1.17). Catalysed by 3-hydroxyacyl-CoA dehydrogenase / enoyl-CoA hydratase / 3-hydroxybutyryl-CoA epimerase: PSQ90_11195.
  (2S,3S)-3-Hydroxy-2-methylbutanoyl-CoA <=> 2-Methylacetoacetyl-CoA. (2S,3S)-3-Hydroxy-2-methylbutanoyl-CoA + NAD+ <=> 2-Methylacetoacetyl-CoA + NADH + H+ (R04203, EC 1.1.1.35). Catalysed by 3-hydroxyacyl-CoA dehydrogenase / enoyl-CoA hydratase / 3-hydroxybutyryl-CoA epimerase: PSQ90_11195.
  Acetyl-CoA <=> Acetoacetyl-CoA. 2 Acetyl-CoA <=> CoA + Acetoacetyl-CoA (R00238, EC 2.3.1.9). Catalysed by acetyl-CoA C-acetyltransferase: PSQ90_02040, PSQ90_06010, PSQ90_11200.
  2-Methylprop-2-enoyl-CoA => (S)-3-Hydroxyisobutyryl-CoA. 2-Methylprop-2-enoyl-CoA + H2O <=> (S)-3-Hydroxyisobutyryl-CoA (R04224, EC 4.2.1.17). Catalysed by 3-hydroxyacyl-CoA dehydrogenase / enoyl-CoA hydratase / 3-hydroxybutyryl-CoA epimerase: PSQ90_11195.
  (S)-Methylmalonate semialdehyde => Methylmalonate. (S)-Methylmalonate semialdehyde + NAD+ + H2O <=> Methylmalonate + NADH + H+ (R03869, EC 1.2.1.3). Catalysed by aldehyde dehydrogenase (NAD+): PSQ90_04850.
  3-Methylcrotonyl-CoA <=> 3-Hydroxyisovaleryl-CoA. 3-Hydroxyisovaleryl-CoA <=> 3-Methylcrotonyl-CoA + H2O (R04137, EC 4.2.1.17). Catalysed by 3-hydroxyacyl-CoA dehydrogenase / enoyl-CoA hydratase / 3-hydroxybutyryl-CoA epimerase: PSQ90_11195.
  Acetoacetate <=> Acetoacetyl-CoA. Succinyl-CoA + Acetoacetate <=> Succinate + Acetoacetyl-CoA (R00410, EC 2.8.3.5). Catalysed by 3-oxoacid CoA-transferase subunit A: PSQ90_06000; 3-oxoacid CoA-transferase subunit B: PSQ90_06005.
  L-Valine <=> 3-Methyl-2-oxobutanoic acid. L-Valine + 2-Oxoglutarate <=> 3-Methyl-2-oxobutanoic acid + L-Glutamate (R01214, EC 2.6.1.42). Catalysed by branched-chain amino acid aminotransferase: PSQ90_01780, PSQ90_12385.
  2-Methyl-3-oxopropanoate => Propanoyl-CoA. 2-Methyl-3-oxopropanoate + CoA + NAD+ <=> Propanoyl-CoA + CO2 + NADH + H+ (R00922, EC 1.2.1.27). Catalysed by malonate-semialdehyde dehydrogenase (acetylating) / methylmalonate-semialdehyde dehydrogenase: PSQ90_07070.
  L-Isoleucine <=> (S)-3-Methyl-2-oxopentanoic acid. L-Isoleucine + 2-Oxoglutarate <=> (S)-3-Methyl-2-oxopentanoic acid + L-Glutamate (R02199, EC 2.6.1.42). Catalysed by branched-chain amino acid aminotransferase: PSQ90_01780, PSQ90_12385.
  L-3-Aminoisobutanoate <=> (S)-Methylmalonate semialdehyde. L-Alanine + (S)-Methylmalonate semialdehyde <=> Pyruvate + L-3-Aminoisobutanoate (R04187, EC 2.6.1.18). Catalysed by beta-alanine--pyruvate transaminase: PSQ90_07075.

This pathway is Valine, leucine and isoleucine degradation - Devosia rhodophyticola.
KEGG pathway drp00280
Class: Metabolism > Amino acid metabolism
